# Amino acid metabolism > pyruvate group amino acid biosynthesis > pyruvate-derived amino acids

Organism: Chenopodium quinoa
Source: MapMan bin assignment (MapMan store resource 546)

Amino acid metabolism > pyruvate group amino acid biosynthesis > pyruvate-derived amino acids > acetolactate synthase complex (8):
- aur62000260-ra
- aur62002447-ra
- aur62003521-ra
- aur62006608-ra
- aur62017833-ra
- aur62023742-ra
- aur62029606-ra
- aur62034831-ra

Amino acid metabolism > pyruvate group amino acid biosynthesis > pyruvate-derived amino acids > ketol-acid reductoisomerase (2):
aur62038932-ra, aur62039005-ra

Amino acid metabolism > pyruvate group amino acid biosynthesis > pyruvate-derived amino acids > dihydroxy-acid dehydratase (4):
aur62015873-ra, aur62017196-ra, aur62020350-ra, aur62010687-ra

Amino acid metabolism > pyruvate group amino acid biosynthesis > pyruvate-derived amino acids > valine/leucine/isoleucine aminotransferase (9):
aur62003158-ra, aur62007978-ra, aur62021367-ra, aur62021368-ra, aur62033279-ra, aur62033280-ra, aur62033281-ra, aur62034980-ra, aur62039336-ra

Amino acid metabolism > pyruvate group amino acid biosynthesis > pyruvate-derived amino acids > leucine (11):
- aur62016593-ra
- aur62011462-ra
- aur62007107-ra
- aur62007773-ra
- aur62013948-ra
- aur62021708-ra
- aur62002965-ra
- aur62002418-ra
- aur62019663-ra
- aur62023771-ra
- aur62019969-ra

Identifier: 4.3.2
Parent bin: Amino acid metabolism > pyruvate group amino acid biosynthesis
Child terms with annotated genes: Amino acid metabolism > pyruvate group amino acid biosynthesis > pyruvate-derived amino acids > acetolactate synthase complex (8); Amino acid metabolism > pyruvate group amino acid biosynthesis > pyruvate-derived amino acids > ketol-acid reductoisomerase (2); Amino acid metabolism > pyruvate group amino acid biosynthesis > pyruvate-derived amino acids > dihydroxy-acid dehydratase (4); Amino acid metabolism > pyruvate group amino acid biosynthesis > pyruvate-derived amino acids > valine/leucine/isoleucine aminotransferase (9); Amino acid metabolism > pyruvate group amino acid biosynthesis > pyruvate-derived amino acids > leucine (11)
